# Protein homeostasis > ubiquitin-proteasome system > ubiquitin-fold protein conjugation > RUB/NEDD8 conjugation (neddylation)

Organism: Solanum lycopersicum
Source: MapMan bin assignment (MapMan store resource 539)

Protein homeostasis > ubiquitin-proteasome system > ubiquitin-fold protein conjugation > RUB/NEDD8 conjugation (neddylation) > RUB activating E1 heterodimer (3):
- LOC101248745 (NEDD8-activating enzyme E1 regulatory subunit AXR1)
- LOC101252115 (NEDD8-activating enzyme E1 catalytic subunit)
- Solyc12g005870

Protein homeostasis > ubiquitin-proteasome system > ubiquitin-fold protein conjugation > RUB/NEDD8 conjugation (neddylation) > RUB conjugation E2 protein (RCE1) (4):
- LOC101243776 (NEDD8-conjugating enzyme Ubc12-like)
- LOC101249877 (ubiquitin-conjugating enzyme family protein)
- LOC101261716 (NEDD8-conjugating enzyme Ubc12-like)
- LOC543810 (NEDD8-conjugating enzyme Ubc12)

Protein homeostasis > ubiquitin-proteasome system > ubiquitin-fold protein conjugation > RUB/NEDD8 conjugation (neddylation) > RUB ligase E3 activities (4):
LOC101253207 Solyc06g062940 LOC101249890 Solyc12g017310

Identifier: 19.2.2.3
Parent bin: Protein homeostasis > ubiquitin-proteasome system > ubiquitin-fold protein conjugation
Child terms with annotated genes: Protein homeostasis > ubiquitin-proteasome system > ubiquitin-fold protein conjugation > RUB/NEDD8 conjugation (neddylation) > RUB activating E1 heterodimer (3); Protein homeostasis > ubiquitin-proteasome system > ubiquitin-fold protein conjugation > RUB/NEDD8 conjugation (neddylation) > RUB conjugation E2 protein (RCE1) (4); Protein homeostasis > ubiquitin-proteasome system > ubiquitin-fold protein conjugation > RUB/NEDD8 conjugation (neddylation) > RUB ligase E3 activities (4)
